A KEGG organism pathway
Organism: Lacticaseibacillus paracasei BL23 (Prokaryotes > Bacteria > Bacilli > Lacticaseibacillus)
The steps and any description are KEGG's general ones. This genome's genes are matched to them by orthology.

Reaction sequence 1:
Step 1: L-Aspartate => 4-Phospho-L-aspartate. ATP + L-Aspartate <=> ADP + 4-Phospho-L-aspartate (R00480, EC 2.7.2.4). Catalysed by aspartate kinase: thrA (LCABL_01010), apk (LCABL_23340).
Step 2: 4-Phospho-L-aspartate => L-Aspartate 4-semialdehyde. L-Aspartate 4-semialdehyde + Orthophosphate + NADP+ <=> 4-Phospho-L-aspartate + NADPH + H+ (R02291, EC 1.2.1.11). Catalysed by aspartate-semialdehyde dehydrogenase: asd (LCABL_01030).
Step 3: L-Aspartate 4-semialdehyde <=> L-Homoserine. L-Homoserine + NAD+ <=> L-Aspartate 4-semialdehyde + NADH + H+ (R01773, EC 1.1.1.3). Catalysed by homoserine dehydrogenase: thrA (LCABL_23330). Alternatively: L-Homoserine + NADP+ <=> L-Aspartate 4-semialdehyde + NADPH + H+ (R01775, EC 1.1.1.3). Catalysed by homoserine dehydrogenase: thrA.
Step 4: L-Homoserine => O-Phospho-L-homoserine. ATP + L-Homoserine <=> ADP + O-Phospho-L-homoserine (R01771, EC 2.7.1.39). Catalysed by homoserine kinase: thrB (LCABL_23310).
Step 5: O-Phospho-L-homoserine => L-Threonine. O-Phospho-L-homoserine + H2O <=> L-Threonine + Orthophosphate (R01466, EC 4.2.3.1). Catalysed by threonine synthase: thrC (LCABL_23320).

Further reactions:
  Glycine <=> L-Serine. 5,10-Methylenetetrahydrofolate + Glycine + H2O <=> Tetrahydrofolate + L-Serine (R00945, EC 2.1.2.1). Catalysed by glycine hydroxymethyltransferase: glyA (LCABL_13800).
  L-Serine => Pyruvate. L-Serine <=> Pyruvate + Ammonia (R00220, EC 4.3.1.17, 4.3.1.19). Catalysed by L-serine dehydratase: sdhB-2 (LCABL_14180), sdhA-2 (LCABL_14190); threonine dehydratase: tdcB (LCABL_23570).
  Dihydrolipoylprotein => Lipoylprotein. Dihydrolipoylprotein + NAD+ <=> Lipoylprotein + NADH + H+ (R03815, EC 1.8.1.4). Catalysed by dihydrolipoyl dehydrogenase: pdhD (LCABL_15390), bkdD (LCABL_16690).
  L-Threonine => 2-Oxobutanoate. L-Threonine <=> 2-Oxobutanoate + Ammonia (R00996, EC 4.3.1.19). Catalysed by threonine dehydratase: tdcB.
  L-Serine => L-Tryptophan. L-Serine + Indoleglycerol phosphate <=> L-Tryptophan + D-Glyceraldehyde 3-phosphate + H2O (R02722, EC 4.2.1.20). Catalysed by tryptophan synthase alpha chain: trpA (LCABL_00720); tryptophan synthase beta chain: trpB (LCABL_00730).
  2-Phospho-D-glycerate <=> 3-Phospho-D-glycerate (R01518, EC 5.4.2.11). Catalysed by 2,3-bisphosphoglycerate-dependent phosphoglycerate mutase: yrgI (LCABL_19200), gpmA2 (LCABL_23150), gpmA (LCABL_25210).

This pathway is Glycine, serine and threonine metabolism - Lacticaseibacillus paracasei BL23.
KEGG pathway lcb00260
Class: Metabolism > Amino acid metabolism

Serine is derived from 3-phospho-D-glycerate, an intermediate of glycolysis, and glycine is derived from serine. Threonine is an essential amino acid, which animals cannot synthesize. In bacteria and plants, threonine is derived from aspartate.

Modules complete in this genome:
  Threonine biosynthesis, aspartate => homoserine => threonine (M00018)
